Galactose metabolism in Bacillus solimangrovi GH2 4
Subsystem of EMBL GEMs Bacillus solimangrovi GH2 4, a genome-scale metabolic model of Bacillus solimangrovi GH2 4. It holds 5 reactions and 3 genes.
The model file names no subsystems; reactions are grouped by the subsystem or pathway that their identifiers have in BiGG, VMH, KEGG or MetaCyc, so a group may be only a fragment of its pathway.

reaction | equation | compartment | EC | gene rule | PMID
6PGALSZ: 6-phospho-beta-galactosidase | H2O + Lactose-6-phosphate → D-Glucose + D-Galactose 6-phosphate | cytosol | - | WP_069718545.1 | -
GAL6PI: Galactose-6-phosphate isomerase | D-Galactose 6-phosphate ⇌ D-Tagatose 6-phosphate | cytosol | - | - | -
GALT: Galactose 1 phosphate uridylyltransferase | Alpha-D-Galactose 1-phosphate + H+ + UTP ⇌ Diphosphate + UDPgalactose | cytosol | 2.7.7.64 | WP_069715552.1 or WP_069717514.1 | -
GLCAASE3: Beta-glucuronidase (tryptophanyl) | H2O + Tryptophanyl-beta-D-glucuronide → D-Glucuronate + H+ + L-Tryptophan | cytosol | - | - | -
GLCURT: Glucuronosyltransferase (tryptophanyl) | L-Tryptophan + UDP-D-glucuronate ⇌ UDP + Tryptophanyl-beta-D-glucuronide | cytosol | - | - | -